Pathway: Purine metabolism - Cellulomonas dongxiuzhuiae
KEGG pathway cdon00230
Organism: Cellulomonas dongxiuzhuiae (Prokaryotes > Bacteria > Actinomycetota > Cellulomonas)
Genes are placed on KEGG's reference pathway by orthology. The organism may not use every step.
Only part of this genome's gene assignments is listed here.
Class: Metabolism > Nucleotide metabolism

De novo purine biosynthesis, PRPP + glutamine => IMP (module M00048, complete in this genome):
1) 5-Phospho-alpha-D-ribose 1-diphosphate + L-Glutamine => 5-Phosphoribosylamine. 5-Phosphoribosylamine + Diphosphate + L-Glutamate <=> L-Glutamine + 5-Phospho-alpha-D-ribose 1-diphosphate + H2O (R01072, EC 2.4.2.14). Catalysed by amidophosphoribosyltransferase: KKR89_14495.
2) 5-Phosphoribosylamine => 5'-Phosphoribosylglycinamide. ATP + 5-Phosphoribosylamine + Glycine <=> ADP + Orthophosphate + 5'-Phosphoribosylglycinamide (R04144, EC 6.3.4.13). Catalysed by phosphoribosylamine---glycine ligase: purD (KKR89_14755).
3) 5'-Phosphoribosylglycinamide => 5'-Phosphoribosyl-N-formylglycinamide. 10-Formyltetrahydrofolate + 5'-Phosphoribosylglycinamide <=> Tetrahydrofolate + 5'-Phosphoribosyl-N-formylglycinamide (R04325, EC 2.1.2.2). Catalysed by phosphoribosylglycinamide formyltransferase 1: KKR89_12595.
4) 5'-Phosphoribosyl-N-formylglycinamide => 2-(Formamido)-N1-(5'-phosphoribosyl)acetamidine. ATP + 5'-Phosphoribosyl-N-formylglycinamide + L-Glutamine + H2O <=> ADP + Orthophosphate + 2-(Formamido)-N1-(5'-phosphoribosyl)acetamidine + L-Glutamate (R04463, EC 6.3.5.3). Catalysed by phosphoribosylformylglycinamidine synthase subunit PurS: purS (KKR89_14730); phosphoribosylformylglycinamidine synthase subunit PurQ / glutaminase: purQ (KKR89_14725); phosphoribosylformylglycinamidine synthase subunit PurL: purL (KKR89_14555).
5) 2-(Formamido)-N1-(5'-phosphoribosyl)acetamidine => Aminoimidazole ribotide. ATP + 2-(Formamido)-N1-(5'-phosphoribosyl)acetamidine <=> ADP + Orthophosphate + Aminoimidazole ribotide (R04208, EC 6.3.3.1). Catalysed by phosphoribosylformylglycinamidine cyclo-ligase: purM (KKR89_14490).
6) Aminoimidazole ribotide => 5-Carboxyamino-1-(5-phospho-D-ribosyl)imidazole. ATP + Aminoimidazole ribotide + HCO3- <=> ADP + Orthophosphate + 5-Carboxyamino-1-(5-phospho-D-ribosyl)imidazole (R07404, EC 6.3.4.18). Catalysed by 5-(carboxyamino)imidazole ribonucleotide synthase: KKR89_11930.
7) 5-Carboxyamino-1-(5-phospho-D-ribosyl)imidazole <=> 1-(5-Phospho-D-ribosyl)-5-amino-4-imidazolecarboxylate (R07405, EC 5.4.99.18). Catalysed by 5-(carboxyamino)imidazole ribonucleotide mutase: purE (KKR89_11925).
8) 1-(5-Phospho-D-ribosyl)-5-amino-4-imidazolecarboxylate <=> 1-(5'-Phosphoribosyl)-5-amino-4-(N-succinocarboxamide)-imidazole. ATP + 1-(5-Phospho-D-ribosyl)-5-amino-4-imidazolecarboxylate + L-Aspartate <=> ADP + Orthophosphate + 1-(5'-Phosphoribosyl)-5-amino-4-(N-succinocarboxamide)-imidazole (R04591, EC 6.3.2.6). Catalysed by phosphoribosylaminoimidazole-succinocarboxamide synthase: KKR89_14745.
9) 1-(5'-Phosphoribosyl)-5-amino-4-(N-succinocarboxamide)-imidazole <=> 1-(5'-Phosphoribosyl)-5-amino-4-imidazolecarboxamide. 1-(5'-Phosphoribosyl)-5-amino-4-(N-succinocarboxamide)-imidazole <=> Fumarate + 1-(5'-Phosphoribosyl)-5-amino-4-imidazolecarboxamide (R04559, EC 4.3.2.2). Catalysed by adenylosuccinate lyase: purB (KKR89_16985).
10) 1-(5'-Phosphoribosyl)-5-amino-4-imidazolecarboxamide => 1-(5'-Phosphoribosyl)-5-formamido-4-imidazolecarboxamide. 10-Formyltetrahydrofolate + 1-(5'-Phosphoribosyl)-5-amino-4-imidazolecarboxamide <=> Tetrahydrofolate + 1-(5'-Phosphoribosyl)-5-formamido-4-imidazolecarboxamide (R04560, EC 2.1.2.3). Catalysed by phosphoribosylaminoimidazolecarboxamide formyltransferase / IMP cyclohydrolase: purH (KKR89_12590).
11) 1-(5'-Phosphoribosyl)-5-formamido-4-imidazolecarboxamide <=> IMP. IMP + H2O <=> 1-(5'-Phosphoribosyl)-5-formamido-4-imidazolecarboxamide (R01127, EC 3.5.4.10). Catalysed by phosphoribosylaminoimidazolecarboxamide formyltransferase / IMP cyclohydrolase: purH.

Guanine ribonucleotide biosynthesis, IMP => GDP,GTP (module M00050, complete in this genome):
1) IMP => Xanthosine 5'-phosphate. IMP + NAD+ + H2O <=> Xanthosine 5'-phosphate + NADH + H+ (R01130, EC 1.1.1.205). Catalysed by IMP dehydrogenase: KKR89_12820, guaB (KKR89_12825).
2) Xanthosine 5'-phosphate => GMP. ATP + Xanthosine 5'-phosphate + Ammonia <=> AMP + Diphosphate + GMP (R01230, EC 6.3.5.2). Catalysed by GMP synthase (glutamine-hydrolysing): guaA (KKR89_12680), KKR89_12950. Alternatively: ATP + Xanthosine 5'-phosphate + L-Glutamine + H2O <=> AMP + Diphosphate + GMP + L-Glutamate (R01231, EC 6.3.5.2). Catalysed by GMP synthase (glutamine-hydrolysing): guaA, KKR89_12950.
3) GMP <=> GDP. ATP + GMP <=> ADP + GDP (R00332, EC 2.7.4.8). Catalysed by guanylate kinase: gmk (KKR89_09155).
4) GDP <=> GTP. ATP + GDP <=> ADP + GTP (R00330, EC 2.7.4.6). Catalysed by nucleoside-diphosphate kinase: ndk (KKR89_07125).

Adenine ribonucleotide biosynthesis, IMP => ADP,ATP (module M00049, complete in this genome):
1) IMP => N6-(1,2-Dicarboxyethyl)-AMP. GTP + IMP + L-Aspartate <=> GDP + Orthophosphate + N6-(1,2-Dicarboxyethyl)-AMP (R01135, EC 6.3.4.4). Catalysed by adenylosuccinate synthase: KKR89_14760.
2) N6-(1,2-Dicarboxyethyl)-AMP => AMP. N6-(1,2-Dicarboxyethyl)-AMP <=> Fumarate + AMP (R01083, EC 4.3.2.2). Catalysed by adenylosuccinate lyase: purB.
3) AMP <=> ADP. ATP + AMP <=> 2 ADP (R00127, EC 2.7.4.3). Catalysed by adenylate kinase: KKR89_13030.
4) ADP <=> ATP. ATP + NDP <=> ADP + Nucleoside triphosphate (R00331, EC 2.7.4.6). Catalysed by nucleoside-diphosphate kinase: ndk.

Deoxyribonucleotide biosynthesis, ADP/GDP/CDP/UDP => dATP/dGTP/dCTP/dUTP (module M00053, complete in this genome):
1) ADP => dADP. dADP + Thioredoxin disulfide + H2O <=> Thioredoxin + ADP (R02017, EC 1.17.4.1). Catalysed by ribonucleoside-diphosphate reductase alpha chain: nrdE (KKR89_02055); ribonucleoside-diphosphate reductase beta chain: nrdF (KKR89_02060).
2) dADP <=> dATP. ATP + dADP <=> ADP + dATP (R01137, EC 2.7.4.6). Catalysed by nucleoside-diphosphate kinase: ndk.
3) New starting compound: GDP => dGDP. dGDP + Thioredoxin disulfide + H2O <=> GDP + Thioredoxin (R02019, EC 1.17.4.1). Catalysed by ribonucleoside-diphosphate reductase alpha chain: nrdE; ribonucleoside-diphosphate reductase beta chain: nrdF.
4) dGDP <=> dGTP. ATP + dGDP <=> ADP + dGTP (R01857, EC 2.7.4.6). Catalysed by nucleoside-diphosphate kinase: ndk.
5) New starting compound: CDP => dCDP. dCDP + Thioredoxin disulfide + H2O <=> Thioredoxin + CDP (R02024, EC 1.17.4.1). Catalysed by ribonucleoside-diphosphate reductase alpha chain: nrdE; ribonucleoside-diphosphate reductase beta chain: nrdF.
6) dCDP => dCTP. ATP + dCDP <=> ADP + dCTP (R02326, EC 2.7.4.6). Catalysed by nucleoside-diphosphate kinase: ndk.
7) New starting compound: UDP => dUDP. dUDP + Thioredoxin disulfide + H2O <=> Thioredoxin + UDP (R02018, EC 1.17.4.1). Catalysed by ribonucleoside-diphosphate reductase alpha chain: nrdE; ribonucleoside-diphosphate reductase beta chain: nrdF.
8) dUDP => dUTP. ATP + dUDP <=> ADP + dUTP (R02331, EC 2.7.4.6). Catalysed by nucleoside-diphosphate kinase: ndk.

Purine degradation, xanthine => urea (module M00546, partly present):
1) Xanthine => Urate. Reaction R02103 or R02107.
2) Urate => 5-Hydroxyisourate. Urate + Oxygen + H2O <=> 5-Hydroxyisourate + Hydrogen peroxide (R02106, EC 1.7.3.3). Catalysed by urate oxidase: pucL (KKR89_13785).
3) 5-Hydroxyisourate => 5-Hydroxy-2-oxo-4-ureido-2,5-dihydro-1H-imidazole-5-carboxylate. 5-Hydroxyisourate + H2O <=> 5-Hydroxy-2-oxo-4-ureido-2,5-dihydro-1H-imidazole-5-carboxylate (R06601, EC 3.5.2.17). Catalysed by 5-hydroxyisourate hydrolase: uraH (KKR89_13780).
4) 5-Hydroxy-2-oxo-4-ureido-2,5-dihydro-1H-imidazole-5-carboxylate => (S)-Allantoin. 5-Hydroxy-2-oxo-4-ureido-2,5-dihydro-1H-imidazole-5-carboxylate <=> (S)-Allantoin + CO2 (R06604, EC 4.1.1.97). Catalysed by 2-oxo-4-hydroxy-4-carboxy-5-ureidoimidazoline decarboxylase: uraD (KKR89_13775).
5) (S)-Allantoin <=> Allantoate. (S)-Allantoin + H2O <=> Allantoate (R02425, EC 3.5.2.5). Catalysed by allantoinase: allB (KKR89_13790).
6) Allantoate <=> Urea. Reaction R02422.

Adenine ribonucleotide degradation, AMP => Urate (module M00958, partly present):
1) AMP => IMP. Reaction R00181.
2) IMP => Inosine. IMP + H2O <=> Inosine + Orthophosphate (R01126, EC 3.1.3.5). Catalysed by 5'-nucleotidase: KKR89_14800.
3) From the substrate of step 1: AMP => Adenosine. AMP + H2O <=> Adenosine + Orthophosphate (R00183, EC 3.1.3.5). Catalysed by 5'-nucleotidase: KKR89_14800.
4) Adenosine => Inosine. Adenosine + H2O <=> Inosine + Ammonia (R01560, EC 3.5.4.4). Catalysed by adenosine deaminase: KKR89_05010, KKR89_13300; purine-nucleoside/S-methyl-5'-thioadenosine phosphorylase / adenosine deaminase: pgeF (KKR89_07790).
5) Inosine <=> Hypoxanthine. Inosine + Orthophosphate <=> Hypoxanthine + alpha-D-Ribose 1-phosphate (R01863, EC 2.4.2.1). Catalysed by purine-nucleoside phosphorylase: KKR89_05030; purine-nucleoside/S-methyl-5'-thioadenosine phosphorylase / adenosine deaminase: pgeF.
6) Hypoxanthine => Xanthine. Reaction R01768 or R01769.
7) Xanthine => Urate. Reaction R02103 or R02107.

Guanine ribonucleotide degradation, GMP => Urate (module M00959, partly present):
1) GMP => Guanosine. GMP + H2O <=> Guanosine + Orthophosphate (R01227, EC 3.1.3.5). Catalysed by 5'-nucleotidase: KKR89_14800.
2) Guanosine <=> Guanine. Guanosine + Orthophosphate <=> Guanine + alpha-D-Ribose 1-phosphate (R02147, EC 2.4.2.1). Catalysed by purine-nucleoside phosphorylase: KKR89_05030; purine-nucleoside/S-methyl-5'-thioadenosine phosphorylase / adenosine deaminase: pgeF.
3) Guanine => Xanthine. Reaction R01676.
4) Xanthine => Urate. Reaction R02103 or R02107.

Further reactions:
  D-Ribose 5-phosphate => 5-Phospho-alpha-D-ribose 1-diphosphate. ATP + D-Ribose 5-phosphate <=> AMP + 5-Phospho-alpha-D-ribose 1-diphosphate (R01049, EC 2.7.6.1). Catalysed by ribose-phosphate pyrophosphokinase: KKR89_04335.
  1-(5'-Phosphoribosyl)-5-amino-4-imidazolecarboxamide <=> 5-Amino-4-imidazolecarboxyamide. 1-(5'-Phosphoribosyl)-5-amino-4-imidazolecarboxamide + Diphosphate <=> 5-Amino-4-imidazolecarboxyamide + 5-Phospho-alpha-D-ribose 1-diphosphate (R04378, EC 2.4.2.7). Catalysed by adenine phosphoribosyltransferase: KKR89_08890.
  Hypoxanthine => IMP. IMP + Diphosphate <=> Hypoxanthine + 5-Phospho-alpha-D-ribose 1-diphosphate (R01132, EC 2.4.2.8). Catalysed by hypoxanthine phosphoribosyltransferase: hpt (KKR89_03125).
  Adenine <=> Deoxyadenosine. Deoxyadenosine + Orthophosphate <=> Adenine + 2-Deoxy-D-ribose 1-phosphate (R02557, EC 2.4.2.1). Catalysed by purine-nucleoside phosphorylase: KKR89_05030.
  dAMP <=> dADP. ATP + dAMP <=> ADP + dADP (R01547, EC 2.7.4.3). Catalysed by adenylate kinase: KKR89_13030.
  dAMP <=> Deoxyadenosine. dAMP + H2O <=> Deoxyadenosine + Orthophosphate (R02088, EC 3.1.3.5). Catalysed by 5'-nucleotidase: KKR89_14800.
  Deoxyadenosine => Deoxyinosine. Deoxyadenosine + H2O <=> Deoxyinosine + Ammonia (R02556, EC 3.5.4.4). Catalysed by adenosine deaminase: KKR89_05010, KKR89_13300.
  Deoxyinosine <=> Hypoxanthine. Deoxyinosine + Orthophosphate <=> Hypoxanthine + 2-Deoxy-D-ribose 1-phosphate (R02748, EC 2.4.2.1). Catalysed by purine-nucleoside phosphorylase: KKR89_05030.
  AMP <=> Adenine. AMP + Diphosphate <=> Adenine + 5-Phospho-alpha-D-ribose 1-diphosphate (R00190, EC 2.4.2.7). Catalysed by adenine phosphoribosyltransferase: KKR89_08890.
  Adenosine <=> Adenine. Adenosine + Orthophosphate <=> Adenine + alpha-D-Ribose 1-phosphate (R01561, EC 2.4.2.1). Catalysed by purine-nucleoside phosphorylase: KKR89_05030; purine-nucleoside/S-methyl-5'-thioadenosine phosphorylase / adenosine deaminase: pgeF.
  Xanthine => Xanthosine 5'-phosphate. Xanthosine 5'-phosphate + Diphosphate <=> Xanthine + 5-Phospho-alpha-D-ribose 1-diphosphate (R02142, EC 2.4.2.8). Catalysed by hypoxanthine phosphoribosyltransferase: hpt.
  Xanthosine 5'-phosphate => Xanthosine. Xanthosine 5'-phosphate + H2O <=> Xanthosine + Orthophosphate (R02719, EC 3.1.3.5). Catalysed by 5'-nucleotidase: KKR89_14800.
  Xanthosine <=> Xanthine. Xanthosine + Orthophosphate <=> Xanthine + alpha-D-Ribose 1-phosphate (R02297, EC 2.4.2.1). Catalysed by purine-nucleoside phosphorylase: KKR89_05030.
  (S)-Allantoin <=> (R)(-)-Allantoin (R03925, EC 5.1.99.3). Catalysed by allantoin racemase: KKR89_15400.
  Allantoate => (S)-Ureidoglycine. Allantoate + H2O <=> (S)-Ureidoglycine + Ammonia + CO2 (R02423, EC 3.5.3.9). Catalysed by allantoate deiminase: KKR89_13800.
  Urea => HCO3- + Ammonia. Urea + 2 H2O <=> HCO3- + 2 Ammonia (R13420, EC 3.5.1.5). Catalysed by urease subunit alpha: KKR89_03490; urease subunit beta: ureB (KKR89_03495); urease subunit gamma: KKR89_03500, KKR89_08515.
  Oxalureate => Oxamate + Carbamoyl phosphate. Carbamoyl phosphate + Oxamate <=> Orthophosphate + Oxalureate (R02937, EC 2.1.3.5). Catalysed by oxamate carbamoyltransferase subunit AllF: KKR89_07055.
  (S)-Ureidoglycine => Glycine + Oxalureate. (S)-Ureidoglycine + Glyoxylate <=> Glycine + Oxalureate (R10908, EC 2.6.1.112). Catalysed by (S)-ureidoglycine---glyoxylate transaminase: KKR89_13795.
  ADP => P1,P4-Bis(5'-adenosyl)tetraphosphate. ADP + ATP <=> Orthophosphate + P1,P4-Bis(5'-adenosyl)tetraphosphate (R00126, EC 2.7.7.53). Catalysed by ATP adenylyltransferase: KKR89_08815.
  ATP => dATP. ATP + Formate <=> dATP + CO2 + H2O (R11634, EC 1.1.98.6). Catalysed by ribonucleoside-triphosphate reductase (formate): KKR89_13715.
  GMP => IMP. IMP + Ammonia + NADP+ <=> GMP + NADPH + H+ (R01134, EC 1.7.1.7). Catalysed by GMP reductase: KKR89_08400.
  Guanine => GMP. GMP + Diphosphate <=> Guanine + 5-Phospho-alpha-D-ribose 1-diphosphate (R01229, EC 2.4.2.8). Catalysed by hypoxanthine phosphoribosyltransferase: hpt.
  dGTP => dGMP. dGTP + H2O <=> dGMP + Diphosphate (R01855, EC 3.6.1.-). Catalysed by XTP/dITP diphosphohydrolase: rdgB (KKR89_06470).
  dGMP <=> Deoxyguanosine. dGMP + H2O <=> Deoxyguanosine + Orthophosphate (R01968, EC 3.1.3.5). Catalysed by 5'-nucleotidase: KKR89_14800.
  dGMP <=> dGDP. ATP + dGMP <=> ADP + dGDP (R02090, EC 2.7.4.8). Catalysed by guanylate kinase: gmk.
  N6-Succino-2-amino-2'-deoxyadenylate => dZMP. N6-Succino-2-amino-2'-deoxyadenylate <=> dZMP + Fumarate (R12851, EC 4.3.2.2). Catalysed by adenylosuccinate lyase: purB.
  dZMP => dZDP. dZMP + ATP <=> dZDP + ADP (R12852, EC 2.7.4.8). Catalysed by guanylate kinase: gmk.
  dZDP => dZTP. dZDP + ATP <=> dZTP + ADP (R12853, EC 2.7.4.6). Catalysed by nucleoside-diphosphate kinase: ndk.
  Deoxyguanosine <=> Guanine. Deoxyguanosine + Orthophosphate <=> Guanine + 2-Deoxy-D-ribose 1-phosphate (R01969, EC 2.4.2.1). Catalysed by purine-nucleoside phosphorylase: KKR89_05030.
  dGTP => Deoxyguanosine. dGTP + H2O <=> Deoxyguanosine + Triphosphate (R01856, EC 3.1.5.1). Catalysed by dGTPase: KKR89_10995.
  GTP => Guanosine 3'-diphosphate 5'-triphosphate. ATP + GTP <=> AMP + Guanosine 3'-diphosphate 5'-triphosphate (R00429, EC 2.7.6.5). Catalysed by GTP diphosphokinase / guanosine-3',5'-bis(diphosphate) 3'-diphosphatase: KKR89_08895; GTP pyrophosphokinase: KKR89_05850.
  Guanosine 3'-diphosphate 5'-triphosphate <=> Guanosine 3',5'-bis(diphosphate). Guanosine 3'-diphosphate 5'-triphosphate + H2O <=> Guanosine 3',5'-bis(diphosphate) + Orthophosphate (R03409, EC 3.6.1.11, 3.6.1.40). Catalysed by exopolyphosphatase / guanosine-5'-triphosphate,3'-diphosphate pyrophosphatase: KKR89_04495.
  Guanosine 3',5'-bis(diphosphate) <=> GDP. Guanosine 3',5'-bis(diphosphate) + H2O <=> GDP + Diphosphate (R00336, EC 3.1.7.2). Catalysed by GTP diphosphokinase / guanosine-3',5'-bis(diphosphate) 3'-diphosphatase: KKR89_08895.
  GTP => dGTP. GTP + Formate <=> dGTP + CO2 + H2O (R11633, EC 1.1.98.6). Catalysed by ribonucleoside-triphosphate reductase (formate): KKR89_13715.
  IDP <=> ITP. ATP + IDP <=> ADP + ITP (R00722, EC 2.7.4.6). Catalysed by nucleoside-diphosphate kinase: ndk.
  ITP => IMP. ITP + H2O <=> IMP + Diphosphate (R00720, EC 3.6.1.66). Catalysed by XTP/dITP diphosphohydrolase: rdgB.
  alpha-D-Ribose 1-phosphate <=> D-Ribose 5-phosphate (R01057, EC 5.4.2.2). Catalysed by phosphoglucomutase: pgm (KKR89_16050).
  XTP => Xanthosine 5'-phosphate. XTP + H2O <=> Xanthosine 5'-phosphate + Diphosphate (R02720, EC 3.6.1.66). Catalysed by XTP/dITP diphosphohydrolase: rdgB.
  dIDP <=> dITP. ATP + dIDP <=> ADP + dITP (R03530, EC 2.7.4.6). Catalysed by nucleoside-diphosphate kinase: ndk.
  dITP => 2'-Deoxyinosine 5'-phosphate. dITP + H2O <=> 2'-Deoxyinosine 5'-phosphate + Diphosphate (R03531, EC 3.6.1.66). Catalysed by XTP/dITP diphosphohydrolase: rdgB.
  Sulfate => Adenylyl sulfate. ATP + Sulfate <=> Diphosphate + Adenylyl sulfate (R00529, EC 2.7.7.4). Catalysed by sulfate adenylyltransferase subunit 1: KKR89_08485; sulfate adenylyltransferase subunit 2: cysD (KKR89_08490).
  Adenylyl sulfate => P1,P4-Bis(5'-adenosyl)tetraphosphate. Adenylyl sulfate + ATP <=> Sulfate + P1,P4-Bis(5'-adenosyl)tetraphosphate (R01618, EC 2.7.7.53). Catalysed by ATP adenylyltransferase: KKR89_08815.

Modules complete in this genome:
  De novo purine biosynthesis, PRPP + glutamine => IMP (M00048)
  Adenine ribonucleotide biosynthesis, IMP => ADP,ATP (M00049)
  Guanine ribonucleotide biosynthesis, IMP => GDP,GTP (M00050)
  Deoxyribonucleotide biosynthesis, ADP/GDP/CDP/UDP => dATP/dGTP/dCTP/dUTP (M00053)
  PRPP biosynthesis, ribose-5P => PRPP (M00005)
